Carbohydrate-active enzymes of one genome, by CAZy family (locus or protein name [GenBank protein]).
Glycoside Hydrolases (GH) in 19 proteins; GlycosylTransferases (GT) in 31 proteins; Carbohydrate Esterases (CE) in 2 proteins; Carbohydrate-Binding Modules (CBM) in 6 proteins

GH2
  IHV77_05785 (UidA) [QPB43579.1]
  IHV77_06620 [QPB41618.1]
GH3
  IHV77_05795 [QPB43581.1]
  IHV77_10230 (NagZ) [QPB42268.1]
GH23
  IHV77_04905 (MltF) [QPB43425.1]
  IHV77_03575 [QPB43197.1]
  IHV77_07930 (MltC) [QPB41857.1]
GH24
  IHV77_09890 [QPB42209.1]
  IHV77_02825 [QPB43069.1]
GH32
  IHV77_10990 [QPB42406.1]
GH36
  IHV77_11025 [QPB42412.1]
GH77
  IHV77_07510 (MalQ) [QPB41780.1]
GH102
  IHV77_02160 (MltA) [QPB42950.1]
GH103
  IHV77_00885 [QPB42717.1]
GHnc
  IHV77_01670 [QPB42860.1]
  IHV77_06290 (MltG) [QPB41559.1]
GT2
  IHV77_04740 [QPB43399.1]
  IHV77_00890 [QPB42718.1]
  IHV77_05360 [QPB43509.1]
  IHV77_11375 [QPB43736.1]
  IHV77_00895 [QPB42719.1]
  IHV77_03370 [QPB43157.1]
  IHV77_06980 [QPB43694.1]
  IHV77_03385 [QPB43160.1]
  IHV77_03375 [QPB43158.1]
GT4
  IHV77_10625 [QPB42343.1]
GT5
  IHV77_03905 (GlgA) [QPB43252.1]
GT9
  IHV77_07960 [QPB41861.1]
  IHV77_08610 [QPB41977.1]
  IHV77_08910 [QPB42034.1]
  IHV77_06125 (WaaF) [QPB41534.1]
  IHV77_06120 (RfaC) [QPB41533.1]
GT19
  IHV77_04995 (LpxB) [QPB43441.1]
GT25
  IHV77_04810 [QPB43670.1]
  IHV77_00905 [QPB43626.1]
GT28
  IHV77_09635 (MurG) [QPB42163.1]
GT30
  IHV77_04745 (WaaA) [QPB43400.1]
GT35
  IHV77_07515 (GlgP) [QPB41781.1]
  IHV77_03900 [QPB43251.1]
GT41
  IHV77_06900 [QPB41670.1]
GT51
  IHV77_06100 [QPB41529.1]
  IHV77_03585 (MtgA) [QPB43199.1]
  IHV77_01380 (MrcB) [QPB42807.1]
GT119
  IHV77_08040 (RodA) [QPB41876.1]
  IHV77_09630 (FtsW) [QPB42162.1]
GT121
  IHV77_08605 [QPB41976.1]
GT129
  IHV77_00900 [QPB42720.1]
CE9
  IHV77_03975 (NagA) [QPB43262.1]
CE11
  IHV77_09665 (LpxC) [QPB42168.1]
CBM40+GH33
  IHV77_04765 [QPB43404.1]
CBM48+GH13
  IHV77_03920 (GlgB) [QPB43254.1]
  IHV77_03915 (GlgX) [QPB43253.1]
CBM50
  IHV77_07055 (NlpD) [QPB41699.1]
  IHV77_07615 (LysM) [QPB41800.1]
CBM50+CBM50
  IHV77_03075 [QPB43110.1]

Name of this entry: Rodentibacter haemolyticus DSM 111151.